L-glutamate biosynthesis via GLT pathway in Ophiocordyceps camponoti-rufipedis

Class: Amino-acid biosynthesis. Proteins placed by automatic annotation (unreviewed entries).

Sub-pathway: L-glutamate from 2-oxoglutarate and L-glutamine (NAD(+) route)
Step 1 of 1: glutamate synthase (NADH) (EC 1.4.1.14). Genes: CDD80_2057 (A0A2C5YCL9)
  2 L-glutamate + NAD(+) = L-glutamine + 2-oxoglutarate + NADH + H(+) [RHEA:13753]
